Clusters of the STRING functional association network
Organism: Acinetobacter bouvetii

Mixed, incl. HI0933-like insert domain superfamily, and Amine catabolic process: EXE25_03995; EXE25_04000; EXE25_04005; EXE25_04010; EXE25_04015
Mixed, incl. Phosphoenolpyruvate carboxykinase activity, and Transcriptional regulator TetR, C-terminal, Proteobacteria type: pckG; EXE25_03175; EXE25_08210; EXE25_08205; EXE25_08200; EXE25_08195; ppc
Mixed, incl. Peptidase M48, and Domain of unknown function DUF2726: EXE25_03130; EXE25_03135; EXE25_03140; EXE25_07670; EXE25_07665; EXE25_14720; EXE25_14715
Mixed, incl. Tetrapyrrole biosynthetic process, and Positive regulation of locomotion: EXE25_15970; EXE25_15965; EXE25_15960; EXE25_15955; cobS; EXE25_15605; cobT; cobU; EXE25_15620; EXE25_15625; EXE25_15630; ybaK; hemH; hemN; hemF; gltX; hemL; EXE25_05355; EXE25_05365; EXE25_05370; hemC; EXE25_05380; EXE25_05385; EXE25_05390; EXE25_05395; EXE25_05400; EXE25_05405; EXE25_05410; gspD; EXE25_07340; EXE25_07345; EXE25_07350; hemE; EXE25_07360; EXE25_07365; EXE25_07370; hemA; EXE25_11065; cobA; hemB; hemJ
Mixed, incl. Heme biosynthetic process, and Positive regulation of locomotion: hemH; hemN; hemF; gltX; hemL; EXE25_05355; EXE25_05365; EXE25_05370; hemC; EXE25_05380; EXE25_05385; EXE25_05390; EXE25_05395; EXE25_05400; EXE25_05405; EXE25_05410; gspD; EXE25_07340; EXE25_07345; EXE25_07350; hemE; EXE25_07360; EXE25_07365; EXE25_07370; hemA; cobA; hemB; hemJ
Mixed, incl. Heme biosynthetic process, and Positive regulation of locomotion: hemH; hemN; hemF; gltX; hemL; EXE25_05355; EXE25_05365; EXE25_05370; hemC; EXE25_05380; EXE25_05385; EXE25_05390; EXE25_05395; EXE25_05400; EXE25_05405; EXE25_05410; gspD; hemE; hemA; cobA; hemB; hemJ
Heme biosynthetic process: hemH; hemN; hemF; gltX; hemL; hemC; EXE25_05380; hemE; hemA; cobA; hemB; hemJ
Porphyrin biosynthesis: hemL; hemC; EXE25_05380; cobA; hemB
Heme biosynthetic process: hemH; hemN; hemF; hemE; hemJ
Mixed, incl. NolW-like, and Regulation of lipid biosynthetic process: EXE25_05385; EXE25_05390; EXE25_05395; EXE25_05400; EXE25_05405; EXE25_05410; gspD
Mixed, incl. PGBD superfamily, and Domain of unknown function DUF4105: EXE25_07340; EXE25_07345; EXE25_07350; EXE25_07360; EXE25_07365; EXE25_07370
Mixed, incl. Cobalamin metabolic process, and Aminoacyl-tRNA editing domain: EXE25_15970; EXE25_15965; EXE25_15960; EXE25_15955; cobS; EXE25_15605; cobT; cobU; EXE25_15620; EXE25_15625; EXE25_15630; ybaK; EXE25_11065
Cobalamin biosynthesis, and Phosphoglycerate mutase family: cobS; EXE25_15605; cobT; cobU; EXE25_15620
Mixed, incl. Sulfur metabolism, and Prosthetic group metabolic process: EXE25_13490; EXE25_13485; mltG; pabC; EXE25_13465; EXE25_13460; EXE25_13455; cysT; cysW; cysA; EXE25_13435; EXE25_13430; cysN; cysD; EXE25_03480; EXE25_03485; EXE25_03490; EXE25_03495; EXE25_03780; EXE25_04050; EXE25_16040; EXE25_16035; EXE25_09630; EXE25_09635; EXE25_09640; nirB; nirD; EXE25_09655; mobA; moaA; EXE25_09670; EXE25_09675; EXE25_09680; EXE25_09685; modA; EXE25_09695; EXE25_09700; EXE25_01935; EXE25_01945; hmpA; EXE25_01955; EXE25_02545; EXE25_02550; EXE25_04520; EXE25_06485; EXE25_06490; EXE25_06495; EXE25_06500; EXE25_06505; EXE25_06510; EXE25_06515; EXE25_06655; EXE25_08170; EXE25_11820; tsaA; EXE25_07450; cysQ
Mixed, incl. Sulfur metabolism, and Prosthetic group metabolic process: EXE25_13490; EXE25_13485; mltG; pabC; EXE25_13465; EXE25_13460; EXE25_13455; cysT; cysW; cysA; EXE25_13435; EXE25_13430; cysN; cysD; EXE25_03480; EXE25_03485; EXE25_03490; EXE25_03495; EXE25_03780; EXE25_16040; EXE25_16035; EXE25_09630; EXE25_09635; EXE25_09640; nirB; nirD; EXE25_09655; mobA; moaA; EXE25_09670; EXE25_09675; EXE25_09680; EXE25_09685; modA; EXE25_09695; EXE25_09700; EXE25_01935; EXE25_01945; hmpA; EXE25_01955; EXE25_02545; EXE25_02550; EXE25_04520; EXE25_06655; EXE25_08170; EXE25_11820; cysQ
Mixed, incl. Sulfate assimilation, and Sulfate transport: EXE25_13465; EXE25_13460; EXE25_13455; cysT; cysW; cysA; EXE25_13435; EXE25_13430; cysN; cysD; EXE25_03780; EXE25_16040; EXE25_16035; EXE25_02545; EXE25_02550; EXE25_04520; EXE25_06655; EXE25_08170; EXE25_11820; cysQ
Sulfate assimilation, and Flavodoxin: cysN; cysD; EXE25_03780; EXE25_16040; EXE25_16035; EXE25_04520; EXE25_06655; EXE25_08170; EXE25_11820; cysQ
Flavodoxin, and Sulfate assimilation: EXE25_03780; EXE25_16035; EXE25_04520; EXE25_08170; EXE25_11820
Sulfate transport, and Sulphate/thiosulphate-binding site: EXE25_13465; EXE25_13460; EXE25_13455; cysT; cysW; cysA; EXE25_13435; EXE25_13430; EXE25_02545; EXE25_02550
ABC-type sulfate transporter activity, and Sulphate/thiosulphate-binding site: EXE25_13465; EXE25_13460; cysT; cysW; cysA
Mixed, incl. RNA pseudouridylate synthase, and GTP binding domain: EXE25_13260; EXE25_04250; EXE25_01090; engB; EXE25_02730; rlmB; cgtA; rsmG; EXE25_05570; mnmG; rluD; rsfS; mnmE; yidC; yidD; rnpA
Mixed, incl. Prosthetic group metabolic process, and Molybdenum: EXE25_03480; EXE25_03485; EXE25_03490; EXE25_03495; EXE25_09630; EXE25_09635; EXE25_09640; nirB; nirD; EXE25_09655; mobA; moaA; EXE25_09670; EXE25_09675; EXE25_09680; EXE25_09685; modA; EXE25_09695; EXE25_09700; EXE25_01935; EXE25_01945; hmpA; EXE25_01955
RNA pseudouridylate synthase, and 50S ribosomal protein L30e-like: EXE25_13260; EXE25_04250; EXE25_01090; engB; EXE25_02730; rlmB; cgtA; EXE25_05570; rluD; rsfS
Prosthetic group metabolic process, and Molybdenum: EXE25_09630; EXE25_09635; EXE25_09640; nirB; nirD; EXE25_09655; mobA; moaA; EXE25_09670; EXE25_09675; EXE25_09680; EXE25_09685; modA; EXE25_09695; EXE25_09700
Prosthetic group metabolic process: moaA; EXE25_09670; EXE25_09675; EXE25_09680; EXE25_09685
Nitrate assimilation, and NADH-rubredoxin oxidoreductase, C-terminal: EXE25_09630; EXE25_09635; EXE25_09640; nirB; nirD; EXE25_09655
GTP binding domain, and 50S ribosomal protein L30e-like: EXE25_13260; engB; cgtA; rluD; rsfS
Mixed, incl. Fermentation, and Regulation of secretion: EXE25_06485; EXE25_06495; EXE25_06500; EXE25_06505; EXE25_06510; EXE25_06515
Mixed, incl. Oxidoreductase activity, acting on a sulfur group of donors, and Peroxidase: EXE25_03235; GCA_001485025_00696; EXE25_12915; trxA; katG; GCA_001485025_01037; GCA_001485025_01038; EXE25_10345; EXE25_10350; ahpF; ahpC; EXE25_04505; EXE25_04670; ahpC-2; EXE25_10485; EXE25_10490; EXE25_10495; trxC; EXE25_10505; GCA_001485025_02345; EXE25_11140; EXE25_11145; EXE25_11155; EXE25_11890; EXE25_11895; fur; trxB; EXE25_07535; EXE25_14595
Oxidoreductase activity, acting on a sulfur group of donors, and Beta-lactamase hydrolase-like protein, phosphatase-like domain: EXE25_03235; GCA_001485025_00696; EXE25_12915; trxA; ahpF; ahpC; ahpC-2; EXE25_10485; EXE25_10490; EXE25_10495; trxC; EXE25_10505; GCA_001485025_02345; EXE25_11140; EXE25_11145; EXE25_11155; fur; trxB; EXE25_14595
Oxidoreductase activity, acting on a sulfur group of donors, NAD(P) as acceptor, and Salmonella infection: EXE25_03235; GCA_001485025_00696; EXE25_12915; trxA; ahpF; ahpC; ahpC-2; GCA_001485025_02345; EXE25_11140; EXE25_11145; EXE25_11155; fur; trxB; EXE25_14595
Oxidoreductase activity, acting on a sulfur group of donors, NAD(P) as acceptor, and Salmonella infection: EXE25_03235; trxA; ahpF; ahpC; ahpC-2; GCA_001485025_02345; trxB; EXE25_14595
Beta-lactamase hydrolase-like protein, phosphatase-like domain, and Thioredoxin: EXE25_10485; EXE25_10490; EXE25_10495; trxC; EXE25_10505
DJ-1/PfpI, and Electron transporter, transferring electrons within the cyclic electron transport pathway of photosynthesis activity: EXE25_10345; EXE25_10350; EXE25_04670; EXE25_11890; EXE25_11895; EXE25_07535
Mixed, incl. Sulfur metabolism, and Methionine transmembrane transporter activity: EXE25_12935; EXE25_12930; EXE25_12925; EXE25_12900; atzF; EXE25_12890; GCA_001485025_00703; uca; EXE25_12865; EXE25_12860; EXE25_17110; GCA_001485025_01438; EXE25_17105; EXE25_17090; EXE25_10335; EXE25_10340; EXE25_10365; EXE25_10370; EXE25_05855; trmJ; EXE25_05875; EXE25_05880; metN; EXE25_05890; EXE25_04325; ssuC; ssuD; EXE25_04340; EXE25_04345; sfnG; msuE; EXE25_08655; EXE25_08650; EXE25_08645; EXE25_08640; EXE25_08635; EXE25_08630; EXE25_08625; GCA_001485025_02518; EXE25_07825; EXE25_07820; EXE25_07815; EXE25_07810; EXE25_07805; metN-2; EXE25_07795; EXE25_07785
Sulfur metabolism, and Atrazine degradation: EXE25_12935; EXE25_12930; EXE25_12925; EXE25_12900; atzF; EXE25_12890; GCA_001485025_00703; uca; EXE25_12865; EXE25_12860; EXE25_17110; GCA_001485025_01438; EXE25_17105; EXE25_17090; EXE25_10335; EXE25_10340; EXE25_10365; EXE25_10370; EXE25_04325; ssuC; ssuD; EXE25_04340; EXE25_04345; sfnG; msuE; EXE25_08650; EXE25_08645; EXE25_08640; EXE25_08635; EXE25_08630; EXE25_08625; GCA_001485025_02518
Sulfur metabolism, and Atrazine degradation: EXE25_12935; EXE25_12930; EXE25_12925; EXE25_12900; atzF; EXE25_12890; GCA_001485025_00703; uca; EXE25_12865; EXE25_12860; EXE25_10365; EXE25_10370; EXE25_04325; ssuC; ssuD; EXE25_04340; EXE25_04345; sfnG; msuE; EXE25_08650; EXE25_08645; EXE25_08640; EXE25_08635; EXE25_08630; EXE25_08625; GCA_001485025_02518
Sulfur metabolism: EXE25_12935; EXE25_12930; EXE25_12925; EXE25_10365; EXE25_10370; EXE25_04325; ssuC; ssuD; EXE25_04340; EXE25_04345; sfnG; msuE; EXE25_08650; EXE25_08645; EXE25_08640; EXE25_08635; EXE25_08630; EXE25_08625; GCA_001485025_02518
Mixed, incl. SsuA/THI5-like, and Alkanesulfonate metabolic process: EXE25_10365; EXE25_10370; EXE25_04325; ssuC; ssuD; EXE25_04340; EXE25_04345; sfnG; msuE; EXE25_08650; EXE25_08645; EXE25_08640; EXE25_08635
Aliphatic sulfonates-binding protein, and Alkanesulfonate monooxygenase activity: EXE25_04325; ssuC; ssuD; EXE25_04340; EXE25_04345
